Clusters of the STRING functional association network
Organism: Rossellomorea marisflavi

Mostly uncharacterized, incl. Cation/H+ exchanger, and Argininosuccinate lyase: AF331_12910, AF331_12905, AF331_12900, AF331_12895, AF331_12885, AF331_12880, AF331_12860, AF331_12855, AF331_12850, AF331_12845, AF331_12840
Mixed, incl. Argininosuccinate lyase, and Cysteine synthase activity: AF331_12860, AF331_12855, AF331_12850, AF331_12845, AF331_12840
Mixed, incl. Vicinal oxygen chelate (VOC) domain, and Methylmalonyl-CoA mutase: AF331_21040, icmF, AF331_14755, AF331_14745, AF331_14740, AF331_14735, GCA_900166615_00963, AF331_16245, AF331_16845, AF331_16850, AF331_05730, AF331_05725, AF331_04705, AF331_02735, AF331_02730, AF331_02700, AF331_02695, AF331_02690
Mixed, incl. Methylmalonyl-CoA mutase, and Xylene degradation: AF331_21040, icmF, AF331_16845, AF331_16850, AF331_05730, AF331_05725, AF331_02735, AF331_02730, AF331_02700, AF331_02695, AF331_02690
Methylmalonyl-CoA mutase, and methylcrotonoyl-CoA carboxylase complex: icmF, AF331_02735, AF331_02730, AF331_02700, AF331_02695, AF331_02690
Mixed, incl. Styrene degradation, and Fumarylacetoacetase-like, C-terminal: AF331_14755, AF331_14745, AF331_14740, AF331_14735, GCA_900166615_00963
Mixed, incl. HMG-CoA lyase, and Flavin reductase like domain: AF331_15430, AF331_15435, AF331_15440, AF331_15445, AF331_15450, AF331_15455
Mostly uncharacterized, incl. Thiamine pyrophosphate enzyme, and Acetyltransferase (GNAT) domain: AF331_12835, GCA_900166615_01334, GCA_900166615_01335, AF331_12825, AF331_12820, AF331_12805, AF331_12800, AF331_12795, AF331_12765, AF331_12760, AF331_12755
Mixed, incl. Thiamine pyrophosphate enzyme, and Acetyltransferase (GNAT) domain: AF331_12825, AF331_12820, AF331_12805, AF331_12800, AF331_12795
Mixed, incl. FAD binding, and 4Fe-4S binding domain: AF331_20710, GCA_900166615_00066, AF331_09560, AF331_10380, AF331_10375, ade-2, AF331_10245, AF331_10240, AF331_10235, AF331_10115, AF331_10110, AF331_10105, AF331_10100, AF331_17390, AF331_08790, AF331_08225, AF331_08220, AF331_05700, fni
Mixed, incl. FAD binding, and 4Fe-4S binding domain: AF331_20710, GCA_900166615_00066, AF331_09560, AF331_10380, AF331_10375, AF331_10115, AF331_10110, AF331_10105, AF331_10100, AF331_17390, AF331_08790, AF331_05700, fni
Mixed, incl. Microbody, and NADPH binding: AF331_10380, AF331_10375, AF331_17390, AF331_05700, fni
Aldo-keto reductase, and Alcohol dehydrogenase, iron-type, conserved site: AF331_13825, GCA_900166615_01203, AF331_13570, AF331_13565, AF331_11570, AF331_17025, AF331_17030, AF331_17650, AF331_08780, AF331_04875, AF331_02875
Aldo-keto reductase, and Butanol dehydrogenase-like: AF331_13825, AF331_11570, AF331_17650, AF331_08780, AF331_04875, AF331_02875
Mixed, incl. Xenobiotic metabolic process, and HotDog domain superfamily: AF331_14895, AF331_14890, AF331_14885, paaA, AF331_14875, AF331_14870, AF331_14865, AF331_14860, AF331_14845, AF331_14825, AF331_14785, AF331_14780, AF331_09165, AF331_09160, AF331_07135, AF331_07120
Mixed, incl. Xenobiotic metabolic process, and MIP18 family-like: AF331_14885, paaA, AF331_14875, AF331_14870, AF331_14865, AF331_14860, AF331_14845, AF331_14825, AF331_14785, AF331_14780
Xenobiotic metabolic process: AF331_14885, paaA, AF331_14875, AF331_14870, AF331_14865
Mixed, incl. Sulfur relay system, and Methyltransferase domain 25: AF331_20470, AF331_14650, AF331_14295, AF331_14290, AF331_14215, AF331_14210, AF331_13975, AF331_13970, AF331_13965, AF331_13960, AF331_13955, AF331_13950, AF331_13945, menA, GCA_900166615_01469, AF331_11960, AF331_11550, AF331_10720, AF331_10625, AF331_15950, AF331_16835, sufC, AF331_17280, AF331_17285, AF331_17290, sufB, AF331_17300, AF331_17395, AF331_17405, AF331_17415, AF331_17435, AF331_08825, AF331_08820, AF331_08100, AF331_07365, AF331_07360, GCA_900166615_03108, AF331_05845, AF331_04040, AF331_03555, AF331_03550, AF331_03540, AF331_03535, AF331_03530, GCA_900166615_03595, AF331_03525, AF331_03520, AF331_03250, menG, AF331_03240, AF331_02445, AF331_02290, mnmA, AF331_01625, AF331_01620, thiI, AF331_00655, AF331_00355, AF331_00150, AF331_00145
Mixed, incl. Iron-sulfur cluster assembly, and Rhodanese Homology Domain: AF331_20470, AF331_13975, AF331_13970, AF331_13965, AF331_13960, AF331_13955, AF331_13950, AF331_13945, GCA_900166615_01469, sufC, AF331_17280, AF331_17285, AF331_17290, sufB, AF331_17395, AF331_17415, AF331_08100, AF331_03555, AF331_03550, AF331_03540, AF331_03535, AF331_03530, GCA_900166615_03595, AF331_03525, AF331_03520, AF331_02445, AF331_02290, mnmA, AF331_01625, AF331_01620, thiI, AF331_00655, AF331_00355
Mixed, incl. Rhodanese Homology Domain, and Sulfur relay system: AF331_20470, AF331_13975, AF331_13970, AF331_13965, AF331_13960, AF331_13955, AF331_13950, AF331_13945, GCA_900166615_01469, AF331_03555, AF331_03550, AF331_03540, AF331_03535, AF331_03530, GCA_900166615_03595, AF331_03525, AF331_03520, AF331_02445, AF331_02290, mnmA, AF331_01625, AF331_01620, thiI, AF331_00655, AF331_00355
Rhodanese Homology Domain, and Sulfur relay system: AF331_20470, AF331_13965, AF331_13960, AF331_13955, AF331_13950, AF331_13945, GCA_900166615_01469, AF331_02445, AF331_02290, mnmA, AF331_01625, AF331_01620, thiI, AF331_00655, AF331_00355
Rhodanese Homology Domain, and TusA-like domain: AF331_20470, AF331_13965, AF331_13960, AF331_13955, AF331_13950, AF331_13945, GCA_900166615_01469, AF331_02445, AF331_02290, AF331_00355
TusA-like domain, and Rhodanese Homology Domain: AF331_13965, AF331_13960, AF331_13955, AF331_13950, AF331_13945
[2Fe-2S] cluster assembly, and THUMP domain: mnmA, AF331_01625, AF331_01620, thiI, AF331_00655
Mixed, incl. Large ribosomal subunit, and Ribosomal protein L2, domain 2: rplM, AF331_21140, rplO, rpmD, rplR, rplF, rplE, rplX, rplN, rpmC, rplP, rplV, rplB, rplW, rplC, AF331_21280, rplJ, rplA, gltX, efp
Mixed, incl. Thiosulphate sulfurtransferase, conserved site, and Chalcone and stilbene synthases, N-terminal domain: AF331_03540, AF331_03535, AF331_03530, GCA_900166615_03595, AF331_03525, AF331_03520
SUF system FeS cluster assembly, SufBD, and Cysteine desulfurase activity: sufC, AF331_17280, AF331_17285, AF331_17290, sufB
Mixed, incl. Methyltransferase domain 25, and Heme: AF331_14650, AF331_14295, AF331_14290, AF331_14215, AF331_14210, menA, AF331_11960, AF331_11550, AF331_10720, AF331_10625, AF331_15950, AF331_16835, AF331_17300, AF331_17405, AF331_17435, AF331_08825, AF331_08820, AF331_07365, AF331_07360, GCA_900166615_03108, AF331_05845, AF331_04040, AF331_03250, menG, AF331_03240, AF331_00150, AF331_00145
Mixed, incl. Methyltransferase domain 25, and Oxidoreductase FAD/NAD(P)-binding: AF331_14650, AF331_14295, AF331_14290, AF331_14215, AF331_14210, menA, AF331_11960, AF331_11550, AF331_10720, AF331_10625, AF331_15950, AF331_16835, AF331_17300, AF331_17405, AF331_17435, AF331_04040, AF331_03250, menG, AF331_03240
Mixed, incl. Methyltransferase domain 25, and Oxidoreductase FAD/NAD(P)-binding: AF331_14650, AF331_14295, AF331_14290, AF331_14215, AF331_14210, AF331_11960, AF331_11550, AF331_10720, AF331_10625, AF331_16835, AF331_04040
Mixed, incl. O-methyltransferase domain, and Methyltransferase domain: AF331_14650, AF331_14215, AF331_14210, AF331_11960, AF331_11550, AF331_04040
Structural constituent of ribosome: rplM, AF331_21140, rplO, rpmD, rplR, rplF, rplE, rplX, rplN, rpmC, rplP, rplV, rplB, rplW, rplC
Oxidoreductase FAD/NAD(P)-binding, and 2Fe-2S ferredoxin-like superfamily: AF331_14295, AF331_14290, AF331_10720, AF331_10625, AF331_16835
Menaquinone metabolic process: menA, AF331_15950, AF331_03250, menG, AF331_03240
Mixed, incl. Large ribosomal subunit, and KOW (Kyprides, Ouzounis, Woese) motif.: rplO, rpmD, rplR, rplF, rplE, rplX, rplV
Cytochrome ubiquinol oxidase subunit 1, and Cytochrome ubiquinol oxidase subunit 2: AF331_08825, AF331_08820, AF331_07365, AF331_07360, AF331_00150, AF331_00145
Mixed, incl. Tetracyclin repressor-like, C-terminal domain superfamily, and Endonuclease: AF331_19610, uvsE, AF331_19600, AF331_19595, AF331_19570, AF331_01050, AF331_01045, AF331_01040, mutS2, AF331_01025, AF331_01020, rnhC
Mixed, incl. Ribonuclease HII, and DNA mismatch repair MutS family: AF331_01040, mutS2, AF331_01025, AF331_01020, rnhC
Histidine metabolism: hutP, hutH, hutU, hutI, AF331_19075
Mixed, incl. Pyrimidine metabolism, and Glutathione oxidoreductase activity: AF331_20815, AF331_20620, tdk, upp, AF331_09250, AF331_09255, GCA_900166615_00574, AF331_09265, AF331_09270, AF331_09275, AF331_09695, AF331_14230, psuG, AF331_13795, AF331_13790, AF331_13785, AF331_13220, GCA_900166615_01999, AF331_15770, AF331_16120, AF331_16455, AF331_16520, AF331_17310, AF331_07775, AF331_07755, AF331_07750, AF331_07720, AF331_07455, GCA_900166615_03387, AF331_04510, deoD, AF331_03665, thyA, deoA, AF331_02915, deoB, AF331_02870, AF331_02845, AF331_02840, AF331_02835, AF331_02455, deoC, AF331_01840, udk, GCA_900166615_04141, tmk
